Vesicle trafficking > ER export trafficking > vesicle tethering > TRAPP-I tethering complex > component TRAPPC4/TRS23
Citrus clementina, MapMan bin assignment (PLAZA 5.0)

Identifier: 22.1.3.1.4
Parent bin: Vesicle trafficking > ER export trafficking > vesicle tethering > TRAPP-I tethering complex

Genes assigned to this bin (1):
- LOC18039234 (trafficking protein particle complex subunit 4)
